Translation factors in Desulforamulus ruminis DSM 2154

Genome GCF_000215085.1 (Clostridia); 12 of 21 orthologous groups present.

- TufA, Translation elongation factor EF-Tu, a GTPase (COG0050): DESRU_RS01490 (WP_013840356.1, 400 aa)
- Pth, Peptidyl-tRNA hydrolase (COG0193; EC 3.1.1.29): DESRU_RS00920 (WP_013840260.1, 187 aa)
- PrfA, Protein chain release factor RF1 (COG0216): DESRU_RS18665 (WP_013843651.1, 356 aa)
- Efp, Translation elongation factor P (EF-P)/translation initiation factor 5A (eIF-5A) (COG0231): DESRU_RS15645 (WP_013843058.1, 185 aa)
- Tsf, Translation elongation factor EF-Ts (COG0264): DESRU_RS09495 (WP_013841895.1, 217 aa)
- InfC, Translation initiation factor IF-3 (COG0290): DESRU_RS12550 (WP_081462013.1, 173 aa)
- InfA, Translation initiation factor IF-1 (COG0361): DESRU_RS01685 (WP_013840394.1, 72 aa)
- FusA, Translation elongation factor EF-G, a GTPase (COG0480): DESRU_RS01555 (WP_013840369.1, 692 aa), DESRU_RS11190 (WP_013842219.1, 666 aa)
- InfB, Translation initiation factor IF-2, a GTPase (COG0532): DESRU_RS09655 (WP_013841921.1, 1012 aa)
- PrfB, Protein chain release factor PrfB (COG1186): DESRU_RS18280 (WP_013843576.1, 368 aa)
- SelB, Selenocysteine-specific translation elongation factor SelB (COG3276): DESRU_RS08005 (WP_013841605.1, 636 aa)
- PrfC, Peptide chain release factor RF-3 (COG4108): DESRU_RS03245 (WP_013840694.1, 527 aa)
Not found in this genome: SUI1 (COG0023), SUI2 (COG1093), GCD2 (COG1184), eRF1 (COG1503), GCD7 (COG1601), TIF6 (COG1976), EFB1 (COG2092), TEF1 (COG5256), GCD11 (COG5257)
